One subsystem of AGORA2 Lachnospiraceae nov ERR2230144, a genome-scale metabolic model of Lachnospiraceae nov ERR2230144, version 2.01: 24 reactions and 15 genes.
Reactions are grouped by the subsystem they have in other AGORA2 strains.

- ATP + Cobinamide + H+ ⇌ Adenosyl cobinamide + triphosphate(5-) in the cytoplasm. Cobinamide adenyltransferase (EC 2.5.1.17), encoded by ERR2230144.contigs.RAST.CDS.954 or ERR2230144.contigs.RAST.CDS.2907.
- Adenosyl cobinamide + ATP → Adenosyl cobinamide phosphate + ADP + H+ in the cytoplasm. Adenosyl cobinamide kinase (EC 2.7.1.156), encoded by ERR2230144.contigs.RAST.CDS.3879.
- Adenosyl cobinamide phosphate + GTP + H+ → Adenosine-GDP-cobinamide + Diphosphate in the cytoplasm. Adenosyl cobinamide phosphate guanyltransferase (EC 2.7.1.156), encoded by ERR2230144.contigs.RAST.CDS.3879.
- Adenosine-GDP-cobinamide + N1-(alpha-D-ribosyl)-5,6-dimethylbenzimidazole → Adenosylcobalamin + GMP + H+ in the cytoplasm. Adenosylcobalamin 5-phosphate synthase (EC 3.1.3.73), encoded by ERR2230144.contigs.RAST.CDS.2296.
- Adenosyl cobinamide + GTP → Adenosyl cobinamide phosphate + GDP + H+ in the cytoplasm. Adenosyl cobinamide kinase (GTP) (EC 2.7.1.156), encoded by ERR2230144.contigs.RAST.CDS.3879.
- 2 S-Adenosyl-L-methionine + cobalt-dihydro-precorrin 6 → 2 S-Adenosyl-L-homocysteine + CO2 + cobalt-precorrin 8 + H+ in the cytoplasm. precorrin-6Y C5,15-methyltransferase (decarboxylating) (EC 2.1.1.132), encoded by ERR2230144.contigs.RAST.CDS.2276.
- cobalt-precorrin 8 ⇌ Cobyrinate in the cytoplasm. precorrin-8X methylmutase (EC 5.4.1.2), encoded by ERR2230144.contigs.RAST.CDS.2301.
- 2 S-Adenosyl-L-methionine + Coproporphyrinogen III → 2 CO2 + 2 5-Deoxyadenosine + 2 L-methionine + Protoporphyrinogen IX in the cytoplasm. Oxygen Independent coproporphyrinogen-III oxidase (EC 1.3.99.22), no gene assigned.
- ATP + Cob(I)yrinate a,c diamide + H+ → Adenosyl cobyrinate diamide + triphosphate(5-) in the cytoplasm. cob(I)yrinic acid a,c-diamide adenosyltransferase (EC 2.5.1.17), encoded by ERR2230144.contigs.RAST.CDS.2907 or ERR2230144.contigs.RAST.CDS.954.
- Adenosyl cobyrinate diamide + 4 ATP + 4 L-glutamine + 4 H2O → adenosyl-cobyric acid + 4 ADP + 4 L-glutamate + 4 H+ + 4 phosphate in the cytoplasm. adenosylcobyric acid synthase (glutamine-hydrolysing) (EC 6.3.5.10), encoded by ERR2230144.contigs.RAST.CDS.2300.
- adenosyl-cobyric acid + 1-Aminopropan-2-ol + ATP → Adenosyl cobinamide + ADP + H+ + phosphate in the cytoplasm. adenosylcobinamide-phosphate synthase (EC 6.3.1.10), encoded by ERR2230144.contigs.RAST.CDS.2299.
- adenosyl-cobyric acid + D-1-Aminopropan-2-ol O-phosphate + ATP → Adenosyl cobinamide phosphate + ADP + H+ + phosphate in the cytoplasm. adenosylcobinamide-phosphate synthase (EC 6.3.1.10), encoded by ERR2230144.contigs.RAST.CDS.2299.
- S-Adenosyl-L-methionine + Precorrin 3B → S-Adenosyl-L-homocysteine + 3 H+ + Precorrin 4 in the cytoplasm. precorrin-3B C17-methyltransferase (EC 2.1.1.131), encoded by ERR2230144.contigs.RAST.CDS.2275.
- S-Adenosyl-L-methionine + Precorrin 4 → S-Adenosyl-L-homocysteine + H+ + Precorrin 5 in the cytoplasm. precorrin-4 C11-methyltransferase (EC 2.1.1.133), encoded by ERR2230144.contigs.RAST.CDS.2274.
- S-Adenosyl-L-methionine + dihydrosirohydrochlorin → S-Adenosyl-L-homocysteine + H+ + Precorrin 3 A in the cytoplasm. precorrin-2 C20-methyltransferase (EC 2.1.1.130), encoded by ERR2230144.contigs.RAST.CDS.2270.
- 2 S-Adenosyl-L-methionine + Precorrin 6B → 2 S-Adenosyl-L-homocysteine + CO2 + 2 H+ + Precorrin 8 in the cytoplasm. precorrin-6Y C5,15-methyltransferase (decarboxylating) (EC 2.1.1.132), encoded by ERR2230144.contigs.RAST.CDS.2276 or ERR2230144.contigs.RAST.CDS.2276.
- H+ + Precorrin 8 → Hydrogenobyrinate in the cytoplasm. precorrin-8X methylmutase (EC 5.4.1.2), encoded by ERR2230144.contigs.RAST.CDS.2301.
- N1-(5-Phospho-alpha-D-ribosyl)-5,6-dimethylbenzimidazole + H2O → phosphate + N1-(alpha-D-ribosyl)-5,6-dimethylbenzimidazole in the cytoplasm. alpha-ribazole 5-phosphate phosphatase (EC 3.1.3.-), encoded by ERR2230144.contigs.RAST.CDS.2297 or ERR2230144.contigs.RAST.CDS.2352.
- Co2+ + sirohydrochlorin → cobalt-precorrin 2 + H+ in the cytoplasm. sirohydrochlorin cobaltochelatase, irreversible (EC 4.99.1.3), encoded by ERR2230144.contigs.RAST.CDS.1018.
- S-Adenosyl-L-methionine + cobalt-precorrin 2 → S-Adenosyl-L-homocysteine + cobalt-precorrin 3 + H+ in the cytoplasm. precorrin-2 C20-methyltransferase (EC 2.1.1.130), encoded by ERR2230144.contigs.RAST.CDS.2270.
- S-Adenosyl-L-methionine + cobalt-precorrin 3 → S-Adenosyl-L-homocysteine + cobalt-precorrin 4 in the cytoplasm. precorrin-3B C17-methyltransferase (EC 2.1.1.131), encoded by ERR2230144.contigs.RAST.CDS.2275.
- S-Adenosyl-L-methionine + cobalt-precorrin 4 → S-Adenosyl-L-homocysteine + cobalt-precorrin 5 + H+ in the cytoplasm. precorrin-4 C11-methyltransferase (EC 2.1.1.133), encoded by ERR2230144.contigs.RAST.CDS.2274.
- Fe2+ + sirohydrochlorin → 3 H+ + Siroheme in the cytoplasm. sirohydrochlorin ferrochelatase (EC 2.1.1.107, 1.3.1.76, 4.99.1.4), encoded by ERR2230144.contigs.RAST.CDS.1018.
- H+ + L-Threonine O-3-phosphate → D-1-Aminopropan-2-ol O-phosphate + CO2 in the cytoplasm. threonine-phosphate decarboxylase (EC 4.1.1.81), encoded by ERR2230144.contigs.RAST.CDS.3878.

Genes: ERR2230144.contigs.RAST.CDS.3879, ERR2230144.contigs.RAST.CDS.2299, ERR2230144.contigs.RAST.CDS.2300, ERR2230144.contigs.RAST.CDS.2296, ERR2230144.contigs.RAST.CDS.954, ERR2230144.contigs.RAST.CDS.2907, ERR2230144.contigs.RAST.CDS.2270, ERR2230144.contigs.RAST.CDS.2275, ERR2230144.contigs.RAST.CDS.2274, ERR2230144.contigs.RAST.CDS.2276, ERR2230144.contigs.RAST.CDS.2301, ERR2230144.contigs.RAST.CDS.2297, ERR2230144.contigs.RAST.CDS.2352, ERR2230144.contigs.RAST.CDS.1018, ERR2230144.contigs.RAST.CDS.3878

Subsystem: Vitamin B12 metabolism